Organism: Rattus norvegicus

Receptors in cell-cell communication lists:
1. Gnrhr (Gonadotropin-releasing hormone receptor): listed by ConnectomeDB2025; inferred from the human pair; PMID 17452338

Ligand: Gnrh1
Protein name: Progonadoliberin-1